A KEGG organism pathway
Organism: Euwallacea fornicatus (polyphagous shot-hole borer) (Eukaryotes > Animals > Insects > Coleoptera)
Genes are placed on KEGG's reference pathway by orthology. The organism may not use every step.
Only part of this genome's gene assignments is listed here.

Reaction sequence 1:
1) L-Leucine <=> 4-Methyl-2-oxopentanoate. L-Leucine + 2-Oxoglutarate <=> 4-Methyl-2-oxopentanoate + L-Glutamate (R01090, EC 2.6.1.42). Catalysed by branched-chain amino acid aminotransferase: Bcat (136341048).
2) 4-Methyl-2-oxopentanoate + Enzyme N6-(lipoyl)lysine => [Dihydrolipoyllysine-residue (2-methylpropanoyl)transferase] S-(3-methylbutanoyl)dihydrolipoyllysine. 4-Methyl-2-oxopentanoate + Thiamin diphosphate <=> 3-Methyl-1-hydroxybutyl-ThPP + CO2 (R07601, EC 1.2.4.4). Catalysed by 2-oxoisovalerate dehydrogenase E1 component subunit alpha: BckdhA (136340120); 2-oxoisovalerate dehydrogenase E1 component subunit beta: BckdhB (136339792). Then: 3-Methyl-1-hydroxybutyl-ThPP + Enzyme N6-(lipoyl)lysine <=> [Dihydrolipoyllysine-residue (2-methylpropanoyl)transferase] S-(3-methylbutanoyl)dihydrolipoyllysine + Thiamin diphosphate (R07602, EC 1.2.4.4). Catalysed by 2-oxoisovalerate dehydrogenase E1 component subunit alpha: BckdhA; 2-oxoisovalerate dehydrogenase E1 component subunit beta: BckdhB.
3) [Dihydrolipoyllysine-residue (2-methylpropanoyl)transferase] S-(3-methylbutanoyl)dihydrolipoyllysine => 3-Methylbutanoyl-CoA + Enzyme N6-(dihydrolipoyl)lysine. 3-Methylbutanoyl-CoA + Enzyme N6-(dihydrolipoyl)lysine <=> CoA + [Dihydrolipoyllysine-residue (2-methylpropanoyl)transferase] S-(3-methylbutanoyl)dihydrolipoyllysine (R04097, EC 2.3.1.168). Catalysed by 2-oxoisovalerate dehydrogenase E2 component (dihydrolipoyl transacylase): Dbct (136350554).
4) Enzyme N6-(dihydrolipoyl)lysine => Enzyme N6-(lipoyl)lysine. Enzyme N6-(dihydrolipoyl)lysine + NAD+ <=> Enzyme N6-(lipoyl)lysine + NADH + H+ (R07618, EC 1.8.1.4). Catalysed by dihydrolipoyl dehydrogenase: 136347260.
5) From the product of step 3: 3-Methylbutanoyl-CoA => 3-Methylcrotonyl-CoA. 3-Methylbutanoyl-CoA + FAD <=> 3-Methylcrotonyl-CoA + FADH2 (R04095, EC 1.3.8.7). Catalysed by acyl-CoA dehydrogenase: Mcad (136346226).
6) 3-Methylcrotonyl-CoA => 3-Methylglutaconyl-CoA. ATP + 3-Methylcrotonyl-CoA + HCO3- <=> ADP + Orthophosphate + 3-Methylglutaconyl-CoA (R04138, EC 6.4.1.4). Catalysed by 3-methylcrotonyl-CoA carboxylase alpha subunit: Mccc1 (136344781); 3-methylcrotonyl-CoA carboxylase beta subunit: Mccc2 (136341788).
7) 3-Methylglutaconyl-CoA <=> (S)-3-Hydroxy-3-methylglutaryl-CoA. (S)-3-Hydroxy-3-methylglutaryl-CoA <=> 3-Methylglutaconyl-CoA + H2O (R02085, EC 4.2.1.18). Catalysed by methylglutaconyl-CoA hydratase: 136339922.
8) (S)-3-Hydroxy-3-methylglutaryl-CoA => Acetoacetate. (S)-3-Hydroxy-3-methylglutaryl-CoA <=> Acetyl-CoA + Acetoacetate (R01360, EC 4.1.3.4). Catalysed by hydroxymethylglutaryl-CoA lyase: Hmgcl (136340130).

Further reactions:
* 3-Methyl-2-oxobutanoic acid + Thiamin diphosphate => 2-Methyl-1-hydroxypropyl-ThPP. 3-Methyl-2-oxobutanoic acid + Thiamin diphosphate <=> 2-Methyl-1-hydroxypropyl-ThPP + CO2 (R07599, EC 1.2.4.4). Catalysed by 2-oxoisovalerate dehydrogenase E1 component subunit alpha: BckdhA; 2-oxoisovalerate dehydrogenase E1 component subunit beta: BckdhB.
* 2-Methyl-1-hydroxypropyl-ThPP + Enzyme N6-(lipoyl)lysine <=> [Dihydrolipoyllysine-residue (2-methylpropanoyl)transferase] S-(2-methylpropanoyl)dihydrolipoyllysine + Thiamin diphosphate (R07600, EC 1.2.4.4). Catalysed by 2-oxoisovalerate dehydrogenase E1 component subunit alpha: BckdhA; 2-oxoisovalerate dehydrogenase E1 component subunit beta: BckdhB.
* (S)-3-Methyl-2-oxopentanoic acid + Thiamin diphosphate => 2-Methyl-1-hydroxybutyl-ThPP. (S)-3-Methyl-2-oxopentanoic acid + Thiamin diphosphate <=> 2-Methyl-1-hydroxybutyl-ThPP + CO2 (R07603, EC 1.2.4.4). Catalysed by 2-oxoisovalerate dehydrogenase E1 component subunit alpha: BckdhA; 2-oxoisovalerate dehydrogenase E1 component subunit beta: BckdhB.
* Enzyme N6-(lipoyl)lysine + 2-Methyl-1-hydroxybutyl-ThPP => [Dihydrolipoyllysine-residue (2-methylpropanoyl)transferase] S-(2-methylbutanoyl)dihydrolipoyllysine + Thiamin diphosphate. 2-Methyl-1-hydroxybutyl-ThPP + Enzyme N6-(lipoyl)lysine <=> [Dihydrolipoyllysine-residue (2-methylpropanoyl)transferase] S-(2-methylbutanoyl)dihydrolipoyllysine + Thiamin diphosphate (R07604, EC 1.2.4.4). Catalysed by 2-oxoisovalerate dehydrogenase E1 component subunit alpha: BckdhA; 2-oxoisovalerate dehydrogenase E1 component subunit beta: BckdhB.
* [Dihydrolipoyllysine-residue (2-methylpropanoyl)transferase] S-(2-methylbutanoyl)dihydrolipoyllysine => (S)-2-Methylbutanoyl-CoA + Enzyme N6-(dihydrolipoyl)lysine. (S)-2-Methylbutanoyl-CoA + Enzyme N6-(dihydrolipoyl)lysine <=> CoA + [Dihydrolipoyllysine-residue (2-methylpropanoyl)transferase] S-(2-methylbutanoyl)dihydrolipoyllysine (R03174, EC 2.3.1.168). Catalysed by 2-oxoisovalerate dehydrogenase E2 component (dihydrolipoyl transacylase): Dbct.
* (S)-2-Methylbutanoyl-CoA => 2-Methylbut-2-enoyl-CoA. (S)-2-Methylbutanoyl-CoA + Acceptor <=> 2-Methylbut-2-enoyl-CoA + Reduced acceptor (R03172, EC 1.3.8.1, 1.3.8.5, 1.3.8.7). Catalysed by butyryl-CoA dehydrogenase: Arc42 (136345126), 136347324; acyl-CoA dehydrogenase: Mcad; short-chain 2-methylacyl-CoA dehydrogenase: 136346669.
* 2-Methylbut-2-enoyl-CoA => (2S,3S)-3-Hydroxy-2-methylbutanoyl-CoA. (2S,3S)-3-Hydroxy-2-methylbutanoyl-CoA <=> 2-Methylbut-2-enoyl-CoA + H2O (R04204, EC 4.2.1.17). Catalysed by enoyl-CoA hydratase: Echs1 (136340371); enoyl-CoA hydratase / long-chain 3-hydroxyacyl-CoA dehydrogenase: Mtpalpha (136348912).
* (2S,3S)-3-Hydroxy-2-methylbutanoyl-CoA <=> 2-Methylacetoacetyl-CoA. (2S,3S)-3-Hydroxy-2-methylbutanoyl-CoA + NAD+ <=> 2-Methylacetoacetyl-CoA + NADH + H+ (R04203, EC 1.1.1.178, 1.1.1.35). Catalysed by 3-hydroxyacyl-CoA dehydrogenase: 136340427; 3-hydroxyacyl-CoA dehydrogenase / 3-hydroxy-2-methylbutyryl-CoA dehydrogenase: 136341858, scu (136344665), 136349207.
* 2-Methylacetoacetyl-CoA => Propanoyl-CoA + Acetyl-CoA. Propanoyl-CoA + Acetyl-CoA <=> CoA + 2-Methylacetoacetyl-CoA (R00927, EC 2.3.1.16). Catalysed by acetyl-CoA acyltransferase 2: yip2 (136349409); acetyl-CoA acyltransferase: Mtpbeta (136349451).
* Acetyl-CoA <=> Acetoacetyl-CoA. 2 Acetyl-CoA <=> CoA + Acetoacetyl-CoA (R00238, EC 2.3.1.16, 2.3.1.9). Catalysed by acetyl-CoA C-acetyltransferase: Acat1 (136348893), Acat2 (136350527); acetyl-CoA acyltransferase 2: yip2; acetyl-CoA acyltransferase: Mtpbeta.
* Acetyl-CoA + Acetoacetyl-CoA => (S)-3-Hydroxy-3-methylglutaryl-CoA. (S)-3-Hydroxy-3-methylglutaryl-CoA + CoA <=> Acetyl-CoA + H2O + Acetoacetyl-CoA (R01978, EC 2.3.3.10). Catalysed by hydroxymethylglutaryl-CoA synthase: Hmgs (136348733).
* [Dihydrolipoyllysine-residue (2-methylpropanoyl)transferase] S-(2-methylpropanoyl)dihydrolipoyllysine => 2-Methylpropanoyl-CoA + Enzyme N6-(dihydrolipoyl)lysine. 2-Methylpropanoyl-CoA + Enzyme N6-(dihydrolipoyl)lysine <=> CoA + [Dihydrolipoyllysine-residue (2-methylpropanoyl)transferase] S-(2-methylpropanoyl)dihydrolipoyllysine (R02662, EC 2.3.1.168). Catalysed by 2-oxoisovalerate dehydrogenase E2 component (dihydrolipoyl transacylase): Dbct.
* 2-Methylpropanoyl-CoA => 2-Methylprop-2-enoyl-CoA. 2-Methylpropanoyl-CoA + Acceptor <=> 2-Methylprop-2-enoyl-CoA + Reduced acceptor (R02661, EC 1.3.8.1, 1.3.8.5, 1.3.8.7). Catalysed by butyryl-CoA dehydrogenase: Arc42, 136347324; acyl-CoA dehydrogenase: Mcad; short-chain 2-methylacyl-CoA dehydrogenase: 136346669.
* 2-Methylprop-2-enoyl-CoA => (S)-3-Hydroxyisobutyryl-CoA. 2-Methylprop-2-enoyl-CoA + H2O <=> (S)-3-Hydroxyisobutyryl-CoA (R04224, EC 4.2.1.17). Catalysed by enoyl-CoA hydratase: Echs1; enoyl-CoA hydratase / long-chain 3-hydroxyacyl-CoA dehydrogenase: Mtpalpha.
* (S)-3-Hydroxyisobutyryl-CoA => (S)-3-Hydroxyisobutyrate. (S)-3-Hydroxyisobutyryl-CoA + H2O <=> CoA + (S)-3-Hydroxyisobutyrate (R05064, EC 3.1.2.4). Catalysed by 3-hydroxyisobutyryl-CoA hydrolase: 136340699.
* (S)-3-Hydroxyisobutyrate <=> (S)-Methylmalonate semialdehyde. (S)-3-Hydroxyisobutyrate + NAD+ <=> (S)-Methylmalonate semialdehyde + NADH + H+ (R05066, EC 1.1.1.31). Catalysed by 3-hydroxyisobutyrate/3-hydroxypropionate dehydrogenase: 136341547.
* (S)-Methylmalonate semialdehyde => Methylmalonate. (S)-Methylmalonate semialdehyde + NAD+ + H2O <=> Methylmalonate + NADH + H+ (R03869, EC 1.2.1.3). Catalysed by aldehyde dehydrogenase (NAD+): 136340157, 136345266; aldehyde dehydrogenase family 7 member A1: Aldh7A1 (136349048).
* Methylmalonate => (R)-Methylmalonyl-CoA. Methylmalonate + CoA + ATP <=> (R)-Methylmalonyl-CoA + AMP + Diphosphate (R03383, EC 6.2.1.-). Catalysed by malonyl-CoA/methylmalonyl-CoA synthetase: Acsf3 (136349640).
* 3-Methylcrotonyl-CoA <=> 3-Hydroxyisovaleryl-CoA. 3-Hydroxyisovaleryl-CoA <=> 3-Methylcrotonyl-CoA + H2O (R04137, EC 4.2.1.17). Catalysed by enoyl-CoA hydratase: Echs1; enoyl-CoA hydratase / long-chain 3-hydroxyacyl-CoA dehydrogenase: Mtpalpha.
* Acetoacetate <=> Acetoacetyl-CoA. Succinyl-CoA + Acetoacetate <=> Succinate + Acetoacetyl-CoA (R00410, EC 2.8.3.5). Catalysed by 3-oxoacid CoA-transferase: SCOT (136343643).
* L-Valine <=> 3-Methyl-2-oxobutanoic acid. L-Valine + 2-Oxoglutarate <=> 3-Methyl-2-oxobutanoic acid + L-Glutamate (R01214, EC 2.6.1.42). Catalysed by branched-chain amino acid aminotransferase: Bcat.
* (R)-3-Amino-2-methylpropanoate <=> 2-Methyl-3-oxopropanoate. (R)-3-Amino-2-methylpropanoate + Pyruvate <=> 2-Methyl-3-oxopropanoate + L-Alanine (R02050, EC 2.6.1.40). Catalysed by alanine-glyoxylate transaminase / (R)-3-amino-2-methylpropionate-pyruvate transaminase: 136344719.
* 2-Methyl-3-oxopropanoate => Propanoyl-CoA. 2-Methyl-3-oxopropanoate + CoA + NAD+ <=> Propanoyl-CoA + CO2 + NADH + H+ (R00922, EC 1.2.1.27). Catalysed by malonate-semialdehyde dehydrogenase (acetylating) / methylmalonate-semialdehyde dehydrogenase: 136347728.
* L-Isoleucine <=> (S)-3-Methyl-2-oxopentanoic acid. L-Isoleucine + 2-Oxoglutarate <=> (S)-3-Methyl-2-oxopentanoic acid + L-Glutamate (R02199, EC 2.6.1.42). Catalysed by branched-chain amino acid aminotransferase: Bcat.
* L-3-Aminoisobutanoate <=> (S)-Methylmalonate semialdehyde. L-3-Aminoisobutanoate + 2-Oxoglutarate <=> (S)-Methylmalonate semialdehyde + L-Glutamate (R04188, EC 2.6.1.22). Catalysed by 4-aminobutyrate aminotransferase / (S)-3-amino-2-methylpropionate transaminase: 136347652.

This pathway is Valine, leucine and isoleucine degradation - Euwallacea fornicatus (polyphagous shot-hole borer).
KEGG pathway efor00280
Class: Metabolism > Amino acid metabolism

Modules complete in this genome:
* Leucine degradation, leucine => acetoacetate + acetyl-CoA (M00036)
